L-phenylalanine biosynthesis in Anoxybacteroides tepidamans

Class: Amino-acid biosynthesis. Proteins placed by automatic annotation (unreviewed entries).

Sub-pathway: phenylpyruvate from prephenate
Step 1 of 1: prephenate dehydratase (EC 4.2.1.51). Genes: pheA (HNQ34_001651, A0A7W8MUT1)
  prephenate + H(+) = 3-phenylpyruvate + CO2 + H2O [RHEA:21648]
